Lipid A biosynthesis in Marnyiella aurantia CX-624

Genome GCF_014041915.1 (Bacteroidota); 9 of 9 orthologous groups present.

- LpxA, Acyl-[acyl carrier protein]--UDP-N-acetylglucosamine O-acyltransferase (COG1043; EC 2.3.1.129): H1R16_RS11090 (WP_181886483.1, 262 aa)
- LpxC, UDP-3-O-acyl-N-acetylglucosamine deacetylase (COG0774; EC 3.5.1.108): H1R16_RS11085 (WP_181886484.1, 465 aa)
- LpxD, UDP-3-O-[3-hydroxymyristoyl] glucosamine N-acyltransferase (COG1044; EC 2.3.1.191): H1R16_RS04125 (WP_181887547.1, 305 aa), H1R16_RS11080 (WP_181886485.1, 343 aa), H1R16_RS11105 (WP_181886480.1, 299 aa)
- LpxB, Lipid A disaccharide synthetase (COG0763; EC 2.4.1.182): H1R16_RS05980 (WP_181887815.1, 368 aa)
- LpxK, Tetraacyldisaccharide-1-P 4'-kinase (Lipid A 4'-kinase) (COG1663; EC 2.7.1.130): H1R16_RS05535 (WP_181887937.1, 341 aa)
- KdsA, 3-deoxy-D-manno-octulosonic acid (KDO) 8-phosphate synthase (COG2877; EC 2.5.1.55): H1R16_RS01145 (WP_181886065.1, 269 aa)
- KdsB, CMP-2-keto-3-deoxyoctulosonic acid synthetase (COG1212; EC 2.7.7.38): H1R16_RS01215 (WP_181886052.1, 247 aa)
- KdtA, 3-deoxy-D-manno-octulosonic-acid transferase (COG1519; EC 2.4.99.12;EC 2.4.99.13): H1R16_RS06070 (WP_187350470.1, 399 aa)
- LpxP, Palmitoleoyl-ACP: Kdo2-lipid-IV acyltransferase (COG1560; EC 2.3.1.242): H1R16_RS10860 (WP_181886528.1, 300 aa)
